EMBL GEMs Herminiimonas arsenicoxydans: Glycine and Serine Metabolism
Organism: Herminiimonas arsenicoxydans
9 reactions and 10 genes.
The model file names no subsystems; reactions are grouped by the subsystem or pathway that their identifiers have in BiGG, VMH, KEGG or MetaCyc, so a group may be only a fragment of its pathway.

reaction | equation | compartment | EC | gene rule | PMID
DSERDHr: D-serine dehydrogenase | NADP+ + D-Serine <-> 2-Aminomalonate semialdehyde + H+ + NADPH | cytosol | - | WP_011871796.1 | -
LSERDHr: L-serine dehydrogenase | NADP+ + L-Serine <-> 2-Aminomalonate semialdehyde + H+ + NADPH | cytosol | 1.1.1.276 | WP_011869681.1 or WP_011871796.1 | -
GLYCK2: Glycerate kinase | ATP + (R)-Glycerate -> D-Glycerate 2-phosphate + ADP + H+ | cytosol | 2.7.1.31 | WP_041322037.1 | -
PGCD: Phosphoglycerate dehydrogenase | 3-Phospho-D-glycerate + NAD+ -> 3-Phosphohydroxypyruvate + H+ + NADH | cytosol | 1.1.1.95 | WP_011872696.1 or WP_011872811.1 | -
PSERT: Phosphoserine transaminase | 3-Phosphohydroxypyruvate + L-Glutamate -> 2-Oxoglutarate + O-Phospho-L-serine | cytosol | 2.6.1.52 | WP_011871961.1 | -
PSP_L: Phosphoserine phosphatase (L-serine) | H2O + O-Phospho-L-serine -> Phosphate + L-Serine | cytosol | 3.1.3.3 | WP_011871388.1 or WP_011872016.1 | -
GHMT2r: Glycine hydroxymethyltransferase, reversible | L-Serine + 5,6,7,8-Tetrahydrofolate <-> Glycine + H2O + 5,10-Methylenetetrahydrofolate | cytosol | 2.1.2.1 | WP_011871774.1 | -
GLYAT: Glycine C-acetyltransferase | Acetyl-CoA + Glycine <-> L-2-Amino-3-oxobutanoate + CoA | cytosol | 2.3.1.37 | - | -
SERD_L: L-serine deaminase | L-Serine -> Ammonium + Pyruvate | cytosol | 4.3.1.19 | WP_011872231.1 | -

Genes: WP_011871796.1, WP_011871774.1, WP_041322037.1, WP_011869681.1, WP_011872696.1, WP_011872811.1, WP_011871961.1, WP_011871388.1, WP_011872016.1, WP_011872231.1